MapMan bin: Nutrient uptake > nitrogen assimilation > aspartate aminotransferase
Species: Daucus carota
Database: MapMan bin assignment (PLAZA 5.0)
Identifier: 25.1.6
Parent bin: Nutrient uptake > nitrogen assimilation

Genes assigned to this bin (4):
- DCAR_003005
- DCAR_004493
- DCAR_010455
- DCAR_021296
